Organism: Pelagibacterium lacus. Proteins placed by automatic annotation (unreviewed entries).

Sub-pathway: L-serine from 3-phospho-D-glycerate
Step 1 of 3: phosphoglycerate dehydrogenase (EC 1.1.1.95); 2-oxoglutarate reductase (EC 1.1.1.399). Genes: DVH29_12605 (A0A369W0R9)
  (2R)-3-phosphoglycerate + NAD(+) = 3-phosphooxypyruvate + NADH + H(+) [RHEA:12641]
  (R)-2-hydroxyglutarate + NAD(+) = 2-oxoglutarate + NADH + H(+) [RHEA:49612]
Step 2 of 3: phosphoserine transaminase (EC 2.6.1.52). Genes: DVH29_12610 (A0A369W2R8)
  O-phospho-L-serine + 2-oxoglutarate = 3-phosphooxypyruvate + L-glutamate [RHEA:14329]
  4-(phosphooxy)-L-threonine + 2-oxoglutarate = (R)-3-hydroxy-2-oxo-4-phosphooxybutanoate + L-glutamate [RHEA:16573]
Step 3 of 3: phosphoserine phosphatase (EC 3.1.3.3). Genes: serB (DVH29_02085, A0A369W6A7)
  O-phospho-D-serine + H2O = D-serine + phosphate [RHEA:24873]
  O-phospho-L-serine + H2O = L-serine + phosphate [RHEA:21208]

Pathway: L-serine biosynthesis (amino-acid biosynthesis) in Pelagibacterium lacus.
